Lysine biosynthesis in Leifsonia xyli sub cynodontis DSM 46306

Genome GCF_000470775.1 (Actinomycetota); 10 of 12 orthologous groups present.

- MetL1, Aspartate kinase (COG0527; EC 2.7.2.4): O159_RS10780 (WP_021755820.1, 428 aa)
  L-aspartate + ATP = 4-phospho-L-aspartate + ADP
- Asd, Aspartate-semialdehyde dehydrogenase (COG0136; EC 1.2.1.11): O159_RS10775 (WP_021755819.1, 356 aa)
  L-aspartate 4-semialdehyde + phosphate + NADP(+) = 4-phospho-L-aspartate + NADPH + H(+)
- DapA, 4-hydroxy-tetrahydrodipicolinate synthase (COG0329; EC 4.3.3.7): O159_RS08445 (WP_043994182.1, 326 aa)
  L-aspartate 4-semialdehyde + pyruvate = (2S,4S)-4-hydroxy-2,3,4,5-tetrahydrodipicolinate + H2O + H(+)
- DapB, 4-hydroxy-tetrahydrodipicolinate reductase (COG0289; EC 1.17.1.8): O159_RS08465 (WP_043993659.1, 259 aa)
  (1) (S)-2,3,4,5-tetrahydrodipicolinate + NAD(+) + H2O = (2S,4S)-4-hydroxy-2,3,4,5-tetrahydrodipicolinate + NADH + H(+). (2) (S)-2,3,4,5-tetrahydrodipicolinate + NADP(+) + H2O = (2S,4S)-4-hydroxy-2,3,4,5-tetrahydrodipicolinate + NADPH + H(+)
- DapD, Tetrahydrodipicolinate N-succinyltransferase (COG2171; EC 2.3.1.117): O159_RS03815 (WP_021754441.1, 332 aa)
  (S)-2,3,4,5-tetrahydrodipicolinate + succinyl-CoA + H2O = (S)-2-succinylamino-6-oxoheptanedioate + CoA
- AbgB, N-acetyldiaminopimelate deacetylase (COG1473; EC 3.5.1.47): O159_RS00450 (WP_021753821.1, 402 aa)
  N-acetyl-(2S,6S)-2,6-diaminopimelate + H2O = (2S,6S)-2,6-diaminopimelate + acetate
- DapF, Diaminopimelate epimerase (COG0253; EC 5.1.1.7): O159_RS08385 (WP_043993656.1, 292 aa)
  (2S,6S)-2,6-diaminopimelate = meso-2,6-diaminopimelate
- LysA, Diaminopimelate decarboxylase (COG0019; EC 4.1.1.20): O159_RS00490 (WP_021753829.1, 407 aa), O159_RS09210 (WP_021755527.1, 469 aa)
  meso-2,6-diaminopimelate + H(+) = L-lysine + CO2
- ARO8, 2-aminoadipate aminotransferase (COG1167; EC 2.6.1.39): O159_RS05170 (WP_021754688.1, 443 aa), O159_RS07255 (WP_021755109.1, 429 aa), O159_RS12890 (WP_021756224.1, 440 aa)
  L-2-aminoadipate + 2-oxoglutarate = 2-oxoadipate + L-glutamate
- LysX, LysW-2-aminoadipate ligase (COG0189; EC 6.3.2.43): O159_RS12115 (WP_021756066.1, 391 aa)
  [amino-group carrier protein]-C-terminal-L-glutamate + L-2-aminoadipate + ATP = [amino-group carrier protein]-C-terminal-N-(1,4-dicarboxybutan-1-yl)-L-glutamine + ADP + phosphate + H(+)
Not found in this genome: Lys2b (COG3320), Saccharopine reductase (COG1748)
